Vancomycin resistance - Dellaglioa kimchii
KEGG pathway dki01502
Organism: Dellaglioa kimchii (Prokaryotes > Bacteria > Bacilli > Dellaglioa)
Projected from a reference pathway through KEGG orthologs, so not all of it need apply to this organism.
Only part of this genome's gene assignments is listed here.
Class: Human Diseases > Drug resistance: antimicrobial

Genes:
- mraY (ACE83Q_01465): phospho-N-acetylmuramoyl-pentapeptide-transferase [K01000; EC 2.7.8.13]
- alr (ACE83Q_04775): alanine racemase [K01775; EC 5.1.1.1]
- murF (ACE83Q_04790): UDP-N-acetylmuramoyl-tripeptide--D-alanyl-D-alanine ligase [K01929; EC 6.3.2.10]
- murG (ACE83Q_01475): UDP-N-acetylglucosamine--N-acetylmuramyl-(pentapeptide) pyrophosphoryl-undecaprenol N-acetylglucosamine transferase [K02563; EC 2.4.1.227]
- ACE83Q_04060: M15 family metallopeptidase [K08641; EC 3.4.13.22]
